UTS2B
Organism: Equus caballus

Receptors in cell-cell communication lists:
SSTR5: listed by ConnectomeDB2025; inferred from the human pair; PMID 31556942
UTS2R: listed by ConnectomeDB2025; inferred from the human pair; PMID 14550283